Vitamins and Cofactor Biosynthesis in Knoellia sinensis KCTC 19936
Subsystem of EMBL GEMs Knoellia sinensis KCTC 19936, a genome-scale metabolic model of Knoellia sinensis KCTC 19936. It holds 3 reactions and 3 genes.
The model file names no subsystems; reactions are grouped by the subsystem or pathway that their identifiers have in BiGG, VMH, KEGG or MetaCyc, so a group may be only a fragment of its pathway.

- Coenzyme A + H2O -> 2 H+ + Pantetheine 4'-phosphate + Adenosine 3',5'-bisphosphate in the cytosol. Acyl Carrier Protein Synthase (EC 3.6.1.-), encoded by WP_035916603.1.
- 2-C-methyl-D-erythritol 2,4-cyclodiphosphate + H+ + Ferredoxin (reduced form 4:2) -> 1-hydroxy-2-methyl-2-(E)-butenyl 4-diphosphate + H2O + Ferredoxin (oxidized form 4:2) in the cytosol. 2C-methyl-D-erythritol 2,4 cyclodiphosphate dehydratase, encoded by WP_035916788.1.
- D-4'-Phosphopantothenate + CTP + L-Cysteine -> N-((R)-4-Phosphopantothenoyl)-L-cysteine + CDP + H+ + Phosphate in the cytosol. Phosphopantothenate-cysteine ligase (EC 6.3.2.5), encoded by WP_035915321.1.